Organism: Tateyamaria omphalii. Proteins placed by automatic annotation (unreviewed entries).

Member: cytochrome-c oxidase (EC 7.1.1.9). Genes: BWR18_01750 (A0A1P8MR63), BWR18_02930 (A0A1P8MRV8), BWR18_05055 (A0A1P8MT41)
  4 Fe(II)-[cytochrome c] + O2 + 8 H(+)(in) = 4 Fe(III)-[cytochrome c] + 2 H2O + 4 H(+)(out) [RHEA:11436]
Other members. Genes: BWR18_02945 (A0A1P8MRQ6)

Pathway: oxidative phosphorylation (energy metabolism) in Tateyamaria omphalii.
